Organism: Fragaria vesca

Inferred computationally, by protein orthology, from the curated rice pathway; names of forms and residue numbers follow that pathway's proteins.

Steps in order:

Reaction 1: GA53+O2+alpha-ketoglutarate->GA44+CO2+succinate
GA53 + O2 + 2OG => GA44 + CO2 + SUCCA
Takes place in: cytosol
Enzyme or catalyst: gibberellin 20-oxidase, gibberellin 2-beta-dioxygenase activity (EC 1.14.11.13)
Where:
  GA53 = gibberellin A53
  2OG = 2-oxoglutarate(2-)
  GA44 = gibberellin A44
  SUCCA = succinate(2-)
  gibberellin 20-oxidase = any of mrna07935.1-v1.0-hybrid, mrna11287.1-v1.0-hybrid
Followed by: step 2

Reaction 2: GA44+alpha-ketoglutarate+O2->GA19+succinate+CO2
GA44 + O2 + 2OG => GA19 + CO2 + SUCCA
Takes place in: cytosol
Enzyme or catalyst: gibberellin 20-oxidase, gibberellin 2-beta-dioxygenase activity (EC 1.14.11.13)
Where:
  GA19 = gibberellin A19
Followed by: step 4, step 3

Reaction 3: GA19+O2+alpha-ketoglutarate->GA20+CO2+succinate
GA19 + O2 + 2OG => GA20 + CO2 + SUCCA
Takes place in: cytosol
Where:
  GA20 = gibberellin A20

Reaction 4: GA19+O2+alpha-ketoglutarate->GA17+succinate+CO2
GA19 + O2 + 2OG => GA17 + CO2 + SUCCA
Takes place in: cytosol
Enzyme or catalyst: gibberellin 20-oxidase, gibberellin 2-beta-dioxygenase activity (EC 1.14.11.13)
Where:
  GA17 = gibberellin A17

Genes (2): mrna07935.1-v1.0-hybrid, mrna11287.1-v1.0-hybrid

These steps make up the pathway: Gibberellin biosynthesis III (early C-13 hydroxylation)
Plant Reactome R-FVE-1119294; GO: gibberellin biosynthetic process (GO:0009686)

Parent pathway: Hormone signaling, transport, and metabolism